Organism: Vibrio xiamenensis. Proteins placed by automatic annotation (unreviewed entries).

Sub-pathway: FMN from riboflavin (ATP route)
Step 1 of 1: riboflavin kinase (EC 2.7.1.26); FAD synthase (EC 2.7.7.2). Genes: SAMN04488136_11289 (A0A1G8B2K9)
  riboflavin + ATP = FMN + ADP + H(+) [RHEA:14357]
  FMN + ATP + H(+) = FAD + diphosphate [RHEA:17237]

Pathway: FMN biosynthesis (cofactor biosynthesis) in Vibrio xiamenensis.
